One subsystem of EMBL GEMs Piscirickettsia litoralis Y2, a genome-scale metabolic model of Piscirickettsia litoralis Y2: 9 reactions and 7 genes.
The model file names no subsystems; reactions are grouped by the subsystem or pathway that their identifiers have in BiGG, VMH, KEGG or MetaCyc, so a group may be only a fragment of its pathway.

- NADP+ + D-Serine <-> 2-Aminomalonate semialdehyde + H+ + NADPH in the cytosol. D-serine dehydrogenase, encoded by WP_069312779.1.
- NADP+ + L-Serine <-> 2-Aminomalonate semialdehyde + H+ + NADPH in the cytosol. L-serine dehydrogenase (EC 1.1.1.276), encoded by WP_069311960.1 or WP_069312779.1.
- L-Serine + 5,6,7,8-Tetrahydrofolate <-> Glycine + H2O + 5,10-Methylenetetrahydrofolate in the cytosol. Glycine hydroxymethyltransferase, reversible (EC 2.1.2.1), encoded by WP_069313473.1.
- 3-Phospho-D-glycerate + NAD+ -> 3-Phosphohydroxypyruvate + H+ + NADH in the cytosol. Phosphoglycerate dehydrogenase (EC 1.1.1.95), encoded by WP_069311771.1.
- 3-Phosphohydroxypyruvate + L-Glutamate -> 2-Oxoglutarate + O-Phospho-L-serine in the cytosol. Phosphoserine transaminase (EC 2.6.1.52), no gene assigned.
- H2O + O-Phospho-L-serine -> Phosphate + L-Serine in the periplasm. Phospho-L-serine phosphatase (periplasmic) (EC 3.1.3.3), encoded by WP_069312436.1.
- H2O + O2 + Sarcosine -> Formaldehyde + Glycine + Hydrogen peroxide in the cytosol. Sarcosine oxidase (EC 1.5.3.1), encoded by WP_069312222.1.
- L-Serine -> Ammonium + Pyruvate in the cytosol. L-serine deaminase (EC 4.3.1.19), encoded by WP_069313234.1.
- NAD+ + L-Threonine -> L-2-Amino-3-oxobutanoate + H+ + NADH in the cytosol. L-threonine dehydrogenase (EC 1.1.1.103), no gene assigned.

Genes: WP_069312779.1, WP_069313473.1, WP_069311960.1, WP_069311771.1, WP_069312436.1, WP_069312222.1, WP_069313234.1

Subsystem: Glycine and Serine Metabolism